Pyruvate fermentation in Xenorhabdus ishibashii

Class: Fermentation. Proteins placed by automatic annotation (unreviewed entries).

Sub-pathway: formate from pyruvate
Step 1 of 1: formate C-acetyltransferase (EC 2.3.1.54). Genes: Xish_00438 (A0A2D0KDB4)
  formate + acetyl-CoA = pyruvate + CoA [RHEA:11844]
